Na+-translocating NADH dehydrogenase in Tritonibacter mobilis F1926

Genome GCF_000376545.2 (Alphaproteobacteria); 7 of 7 orthologous groups present.

- NqrA, Na+-transporting NADH:ubiquinone oxidoreductase, subunit NqrA (COG1726; EC 7.2.1.1): K529_RS18665 (WP_005610342.1, 447 aa)
- NqrB, Na+-transporting NADH:ubiquinone oxidoreductase, subunit NqrB (COG1805; EC 7.2.1.1): K529_RS18660 (WP_005610339.1, 399 aa)
- NqrC, Na+-transporting NADH:ubiquinone oxidoreductase, subunit NqrC (COG2869; EC 7.2.1.1): K529_RS18655 (WP_005610335.1, 270 aa)
- NqrD, Na+-transporting NADH:ubiquinone oxidoreductase, subunit NqrD (COG1347; EC 7.2.1.1): K529_RS18650 (WP_005610332.1, 217 aa)
- NqrE, Na+-transporting NADH:ubiquinone oxidoreductase, subunit NqrE (COG2209; EC 7.2.1.1): K529_RS18645 (WP_005610330.1, 202 aa)
- NqrF, Na+-transporting NADH:ubiquinone oxidoreductase, subunit NqrF (COG2871; EC 7.2.1.1): K529_RS18640 (WP_005610328.1, 407 aa)
- NqrM, Na+-NQR maturation protein NqrM (COG2991): K529_RS18675 (WP_005610347.1, 79 aa)
